# Multi-process regulation > phosphatidylinositol and inositol phosphate system > biosynthesis

Organism: Salvia bowleyana
Source: MapMan bin assignment (PLAZA 5.0)

Multi-process regulation > phosphatidylinositol and inositol phosphate system > biosynthesis > phosphatidylinositol synthase (PIS) (3):
- SalBow3G1772
- SalBow3G2361
- SalBow5G5214

Multi-process regulation > phosphatidylinositol and inositol phosphate system > biosynthesis > myo-inositol-1-phosphate synthase (MIPS) (4):
- SalBow3G4596
- SalBow5G1898
- SalBow5G4593
- SalBow8G4947

Multi-process regulation > phosphatidylinositol and inositol phosphate system > biosynthesis > phosphatidylinositol kinase activities (23):
- SalBow6G4859
- SalBow1G8031
- SalBow6G2772
- SalBow2G0174
- SalBow2G3384
- SalBow8G4244
- SalBow6G1231
- SalBow6G5157
- SalBow7G4833
- SalBow1G4356
- SalBow7G4048
- SalBow3G0649
- SalBow6G0379
- SalBow6G2407
- SalBow7G0879
- SalBow6G1911
- SalBow6G3143
- SalBow1G0032
- SalBow5G0156
- SalBow8G4047
- SalBow1G1796
- SalBow7G0243
- SalBow7G2868

Multi-process regulation > phosphatidylinositol and inositol phosphate system > biosynthesis > inositol phosphate kinase activities (11):
SalBow2G1274, SalBow7G0888, SalBow2G1759, SalBow7G4712, SalBow6G5863, SalBow3G0778, SalBow7G0662, SalBow4G3248, SalBow1G6919, SalBow6G4648, SalBow4G0557

Identifier: 27.5.1
Parent bin: Multi-process regulation > phosphatidylinositol and inositol phosphate system
Child terms with annotated genes: Multi-process regulation > phosphatidylinositol and inositol phosphate system > biosynthesis > phosphatidylinositol synthase (PIS) (3); Multi-process regulation > phosphatidylinositol and inositol phosphate system > biosynthesis > myo-inositol-1-phosphate synthase (MIPS) (4); Multi-process regulation > phosphatidylinositol and inositol phosphate system > biosynthesis > phosphatidylinositol kinase activities (23); Multi-process regulation > phosphatidylinositol and inositol phosphate system > biosynthesis > inositol phosphate kinase activities (11)
